MapMan bin: Amino acid metabolism > biosynthesis > glutamate family > glutamate-derived amino acids > gamma-aminobutyrate (GABA)
Species: Oryza sativa Kitaake
Database: MapMan bin assignment (PLAZA 5.0)
Identifier: 4.1.1.1.3
Parent bin: Amino acid metabolism > biosynthesis > glutamate family > glutamate-derived amino acids
Child terms with annotated genes: Amino acid metabolism > biosynthesis > glutamate family > glutamate-derived amino acids > gamma-aminobutyrate (GABA) > glutamate decarboxylase (5)

Amino acid metabolism > biosynthesis > glutamate family > glutamate-derived amino acids > gamma-aminobutyrate (GABA) > glutamate decarboxylase (5):
OsKitaake03g102500, OsKitaake03g318000, OsKitaake04g146100, OsKitaake04g146500, OsKitaake08g180800
